XMP biosynthesis via salvage pathway in Ancylobacter rudongensis

Class: Purine metabolism. Proteins placed by automatic annotation (unreviewed entries).

Sub-pathway: XMP from xanthine
Step 1 of 1: xanthine phosphoribosyltransferase (EC 2.4.2.22); hypoxanthine phosphoribosyltransferase (EC 2.4.2.8). Genes: gpt (SAMN05660859_0940, A0A1G4Q3I1)
  XMP + diphosphate = xanthine + 5-phospho-alpha-D-ribose 1-diphosphate [RHEA:10800]
  IMP + diphosphate = hypoxanthine + 5-phospho-alpha-D-ribose 1-diphosphate [RHEA:17973]
  GMP + diphosphate = guanine + 5-phospho-alpha-D-ribose 1-diphosphate [RHEA:25424]
